A KEGG organism pathway
Organism: Pangasianodon hypophthalmus (striped catfish) (Eukaryotes > Animals > Fishes > Siluriformes)
The steps and any description are KEGG's general ones. This genome's genes are matched to them by orthology.

Reaction sequence 1:
1. L-Glutamate => 4-Aminobutanoate. L-Glutamate <=> 4-Aminobutanoate + CO2 (R00261, EC 4.1.1.15). Catalysed by glutamate decarboxylase: gad1b (113545912), gad2 (113545463), gad1a (113526292), gad3 (113543123).
2. 4-Aminobutanoate <=> Succinate semialdehyde. 4-Aminobutanoate + 2-Oxoglutarate <=> Succinate semialdehyde + L-Glutamate (R01648, EC 2.6.1.19). Catalysed by 4-aminobutyrate aminotransferase / (S)-3-amino-2-methylpropionate transaminase: abat (113546921).
3. Succinate semialdehyde => Succinate. Succinate semialdehyde + NAD+ + H2O <=> Succinate + NADH + H+ (R00713, EC 1.2.1.24). Catalysed by succinate-semialdehyde dehydrogenase: aldh5a1 (113526993).

Reaction sequence 2 (genes listed for only part of it):
1. Acetyl-CoA <=> Acetoacetyl-CoA. 2 Acetyl-CoA <=> CoA + Acetoacetyl-CoA (R00238, EC 2.3.1.9). Catalysed by acetyl-CoA C-acetyltransferase: acat2 (113532005), acat1 (113544864).
2. Acetoacetyl-CoA + Acetyl-CoA => (S)-3-Hydroxy-3-methylglutaryl-CoA. (S)-3-Hydroxy-3-methylglutaryl-CoA + CoA <=> Acetyl-CoA + H2O + Acetoacetyl-CoA (R01978, EC 2.3.3.10). Catalysed by hydroxymethylglutaryl-CoA synthase: hmgcs1 (113543646).
3. (S)-3-Hydroxy-3-methylglutaryl-CoA => Acetoacetate + Acetyl-CoA. (S)-3-Hydroxy-3-methylglutaryl-CoA <=> Acetyl-CoA + Acetoacetate (R01360, EC 4.1.3.4). Catalysed by hydroxymethylglutaryl-CoA lyase: hmgcl (113545062).
4. Acetoacetate <=> (R)-3-Hydroxybutanoate. (R)-3-Hydroxybutanoate + NAD+ <=> Acetoacetate + NADH + H+ (R01361, EC 1.1.1.30). Catalysed by 3-hydroxybutyrate dehydrogenase: bdh1 (113545427).
5. From the product of step 3: Acetoacetate => Acetone. Reaction R01366. No gene is listed for this step.

Further reactions:
  Butanoyl-CoA => Crotonoyl-CoA. Butanoyl-CoA + FAD <=> FADH2 + Crotonoyl-CoA (R01175, EC 1.3.8.1). Catalysed by butyryl-CoA dehydrogenase: acads (113544911).
  Butanoic acid => Butanoyl-CoA. ATP + Butanoic acid + CoA <=> AMP + Diphosphate + Butanoyl-CoA (R01176, EC 6.2.1.2). Catalysed by medium-chain acyl-CoA synthetase: acsm3 (113533609).
  Crotonoyl-CoA <=> (S)-3-Hydroxybutanoyl-CoA. (S)-3-Hydroxybutanoyl-CoA <=> Crotonoyl-CoA + H2O (R03026, EC 4.2.1.17). Catalysed by enoyl-CoA hydratase: echs1 (113537820); enoyl-CoA hydratase / 3-hydroxyacyl-CoA dehydrogenase / 3,2-trans-enoyl-CoA isomerase: ehhadh (113525435); enoyl-CoA hydratase / long-chain 3-hydroxyacyl-CoA dehydrogenase: hadhaa (113529090), hadhab (113538951).
  (S)-3-Hydroxybutanoyl-CoA <=> Acetoacetyl-CoA. (S)-3-Hydroxybutanoyl-CoA + NAD+ <=> Acetoacetyl-CoA + NADH + H+ (R01975, EC 1.1.1.35). Catalysed by 3-hydroxyacyl-CoA dehydrogenase: hadh (113546051); enoyl-CoA hydratase / 3-hydroxyacyl-CoA dehydrogenase / 3,2-trans-enoyl-CoA isomerase: ehhadh.
  2-Oxoglutarate => 2-Hydroxyglutarate. 2-Hydroxyglutarate + FAD <=> 2-Oxoglutarate + FADH2 (R03534, EC 1.1.99.2). Catalysed by 2-hydroxyglutarate dehydrogenase: l2hgdh (113541918).

Compounds on the reference map, across all species:
Pyruvate; Acetyl-CoA; L-Glutamate; 2-Oxoglutarate; Succinate; Succinyl-CoA; Fumarate; Methanol; Butanoyl-CoA; Acetoacetate; Acetone; Succinate semialdehyde; Butanoic acid; Acetoacetyl-CoA; 4-Aminobutanoate; (S)-3-Hydroxy-3-methylglutaryl-CoA; (R)-Malate; Diacetyl; (R)-Acetoin; Crotonoyl-CoA; 4-Hydroxybutanoic acid; (R)-3-Hydroxybutanoate; (S)-3-Hydroxybutanoyl-CoA; Maleic acid; Butanal; (S)-Acetoin; Propan-2-ol; Vinylacetyl-CoA; Glutaconyl-1-CoA; Butanoylphosphate; 2-Hydroxyglutarate; (R,R)-Butane-2,3-diol; (S,S)-Butane-2,3-diol; 2-Hydroxyglutaryl-CoA; (R)-3-Hydroxybutanoyl-CoA; (R)-3-((R)-3-Hydroxybutanoyloxy)butanoate; (S)-2-Acetolactate; 1-Butanol; Poly-beta-hydroxybutyrate; 3-Butynoate; 3-Butyn-1-al; 3-Butyn-1-ol; 4-Hydroxybutyryl-CoA; Methyl acetate; meso-2,3-Butanediol; Propane; Butane

This pathway is Butanoate metabolism - Pangasianodon hypophthalmus (striped catfish).
KEGG pathway phyp00650
Class: Metabolism > Carbohydrate metabolism

Modules complete in this genome:
  GABA (gamma-Aminobutyrate) shunt (M00027)

Related pathways:
  Glycolysis / Gluconeogenesis; Citrate cycle (TCA cycle); Alanine, aspartate and glutamate metabolism; Arginine and proline metabolism; Pyruvate metabolism; Vitamin B6 metabolism
